# Ppp1r36
Organism: Rattus norvegicus (translated from human by orthology)
Evidence: text mining, prediction, high-throughput screens or automatic expansion of pathway diagrams; not curated as such by hand
Identifier: Q68FW6
Protein name: Protein phosphatase 1 regulatory subunit 36

Text-mined or predicted regulation:
Transcription factors without a cited paper, each regulates transcription of Ppp1r36: A0A8I5ZMQ8, Foxa1, Foxp1, Gata3, Mitf, Tfap2c [PAZAR, DoRothEA confidence D]